A KEGG organism pathway
Organism: Oncorhynchus nerka (sockeye salmon) (Eukaryotes > Animals > Fishes > other Teleostei)
Genes are placed on KEGG's reference pathway by orthology. The organism may not use every step.

## Interactions and regulation (reference wiring, genes placed by orthology)
  Key: -> activation, -| inhibition, => induced expression, =| repressed expression, --- binding, -+- dissociation, ..> indirect effect, -/- lost interaction, ... state change.
  calml4b group (calml4b, calm2a, calm3a, calm1a, 115101315 [CALM], 115107900 [CALM], 115112387 [CALM], 115113332 [CALM], 115135655 [CALM], 115139151 [CALM], 115141455 [CALM], 115146058 [CALM]) --- myo3b/myo3a
  115105943 [GNAQ] group (115105943 [GNAQ], 115111353 [GNAQ], 115126762 [GNAQ], 115129805 [GNAQ], 115139783 [GNAQ]) -> plcb4 group (plcb4, plcb2, 115107503 [PLCB], 115125070 [PLCB], 115133302 [PLCB], 115138594 [PLCB], 115140388 [PLCB], 115146133 [PLCB])
  plcb4 group -> Diacylglycerol; D-myo-Inositol 1,4,5-trisphosphate
  Diacylglycerol -> 115103831 [PRKCA]/115103872 [PRKCA]
  D-myo-Inositol 1,4,5-trisphosphate -> itpr1 group (itpr1, 115137202 [ITPR1], 115140382 [ITPR1], 115143394 [ITPR1])
  Calcium cation -> 115103831 [PRKCA]/115103872 [PRKCA]
  Calcium cation --- calml4b group

## Genes
  115117262: beta-adrenergic receptor kinase 2-like [K00910; EC 2.7.11.15]
  115146893: beta-adrenergic receptor kinase 2-like [K00910; EC 2.7.11.15]
  115101315: calmodulin [K02183]
  115107900: calmodulin [K02183]
  115112387: calmodulin [K02183]
  115113332: calmodulin [K02183]
  calml4b (115134548): calmodulin-like protein 4 isoform X1 [K02183]
  calm2a (115135251): calmodulin [K02183]
  115135655: calmodulin [K02183]
  calm3a (115137086): calmodulin [K02183]
  calm1a (115138654): calmodulin-1 [K02183]
  115139151: calmodulin [K02183]
  115141455: calmodulin [K02183]
  115146058: calmodulin [K02183]
  115103831: protein kinase C alpha type isoform X1 [K02677; EC 2.7.11.13]
  115103872: protein kinase C alpha type-like isoform X1 [K02677; EC 2.7.11.13]
  115107178: calcium/calmodulin-dependent protein kinase type II subunit beta-like [K04515; EC 2.7.11.17]
  115113238: calcium/calmodulin-dependent protein kinase type II subunit gamma-like isoform X1 [K04515; EC 2.7.11.17]
  115119955: calcium/calmodulin-dependent protein kinase type II subunit beta-like isoform X1 [K04515; EC 2.7.11.17]
  115133659: calcium/calmodulin-dependent protein kinase type II subunit delta isoform X1 [K04515; EC 2.7.11.17]
  camk2g2 (115135138): calcium/calmodulin-dependent protein kinase type II subunit gamma isoform X1 [K04515; EC 2.7.11.17]
  camk2a (115135460): calcium/calmodulin-dependent protein kinase type II subunit alpha isoform X1 [K04515; EC 2.7.11.17]
  115138195: calcium/calmodulin-dependent protein kinase type II delta 1 chain isoform X1 [K04515; EC 2.7.11.17]
  115144086: calcium/calmodulin-dependent protein kinase type II delta chain-like isoform X1 [K04515; EC 2.7.11.17]
  115147134: calcium/calmodulin-dependent protein kinase type II subunit beta isoform X1 [K04515; EC 2.7.11.17]
  115105943: guanine nucleotide-binding protein G(q) subunit alpha-like isoform X1 [K04634]
  115111353: guanine nucleotide-binding protein G(q) subunit alpha-like isoform X1 [K04634]
  115126762: guanine nucleotide-binding protein G(q) subunit alpha-like [K04634]
  115129805: guanine nucleotide-binding protein subunit alpha-11-like isoform X1 [K04634]
  115139783: guanine nucleotide-binding protein G(q) subunit alpha isoform X1 [K04634]
  115137202: inositol 1,4,5-triphosphate receptor type 1 [K04958]
  115140382: inositol 1,4,5-triphosphate receptor type 1 [K04958]
  itpr1 (115143109): inositol 1,4,5-trisphosphate receptor type 1 isoform X1 [K04958]
  115143394: inositol 1,4,5-triphosphate receptor type 1 [K04958]
  plcb4 (115107502): 1-phosphatidylinositol 4,5-bisphosphate phosphodiesterase beta-4 [K05858; EC 3.1.4.11]
  115107503: 1-phosphatidylinositol 4,5-bisphosphate phosphodiesterase beta-1-like [K05858; EC 3.1.4.11]
  115125070: 1-phosphatidylinositol 4,5-bisphosphate phosphodiesterase beta-4-like [K05858; EC 3.1.4.11]
  115133302: 1-phosphatidylinositol 4,5-bisphosphate phosphodiesterase beta-3-like isoform X1 [K05858; EC 3.1.4.11]
  plcb2 (115138441): 1-phosphatidylinositol 4,5-bisphosphate phosphodiesterase beta-2 [K05858; EC 3.1.4.11]
  115138594: 1-phosphatidylinositol 4,5-bisphosphate phosphodiesterase beta-1-like isoform X1 [K05858; EC 3.1.4.11]
  115140388: 1-phosphatidylinositol 4,5-bisphosphate phosphodiesterase beta-1-like [K05858; EC 3.1.4.11]
  115146133: 1-phosphatidylinositol 4,5-bisphosphate phosphodiesterase beta-1-like isoform X1 [K05858; EC 3.1.4.11]
  myo3b (115108919): myosin-IIIb isoform X1 [K08834; EC 2.7.11.1]
  myo3a (115130291): myosin-IIIb-like isoform X1 [K08834; EC 2.7.11.1]
  115112434: sn1-specific diacylglycerol lipase alpha-like isoform X1 [K13806; EC 3.1.1.116]
  115112943: sn1-specific diacylglycerol lipase beta-like [K13806; EC 3.1.1.116]
  115113718: LOW QUALITY PROTEIN: sn1-specific diacylglycerol lipase alpha-like [K13806; EC 3.1.1.116]
  daglb (115144162): sn1-specific diacylglycerol lipase beta-like [K13806; EC 3.1.1.116]
  ppef2a (115111399): serine/threonine-protein phosphatase with EF-hands 2-like isoform X1 [K13807; EC 3.1.3.16]
  115127908: serine/threonine-protein phosphatase with EF-hands 2-like isoform X1 [K13807; EC 3.1.3.16]

This pathway is Phototransduction - fly - Oncorhynchus nerka (sockeye salmon).
KEGG pathway one04745
Class: Organismal Systems > Sensory system
